# Pantothenate and CoA biosynthesis - Streptomyces violaceoruber
KEGG pathway svu00770
Organism: Streptomyces violaceoruber (Prokaryotes > Bacteria > Actinomycetota > Streptomyces)
Projected from a reference pathway through KEGG orthologs, so not all of it need apply to this organism.
Class: Metabolism > Metabolism of cofactors and vitamins

Coenzyme A biosynthesis, pantothenate => CoA (module M00120, complete in this genome)
1. Pantothenate => D-4'-Phosphopantothenate. ATP + Pantothenate <=> ADP + D-4'-Phosphopantothenate (R03018, EC 2.7.1.33). Catalysed by type I pantothenate kinase: B1H20_21910; type III pantothenate kinase: B1H20_19840.
2. D-4'-Phosphopantothenate => (R)-4'-Phosphopantothenoyl-L-cysteine. CTP + D-4'-Phosphopantothenate + L-Cysteine <=> CMP + Diphosphate + (R)-4'-Phosphopantothenoyl-L-cysteine (R04231, EC 6.3.2.5). Catalysed by phosphopantothenoylcysteine decarboxylase / phosphopantothenate---cysteine ligase: B1H20_04295.
3. (R)-4'-Phosphopantothenoyl-L-cysteine => Pantetheine 4'-phosphate. (R)-4'-Phosphopantothenoyl-L-cysteine <=> Pantetheine 4'-phosphate + CO2 (R03269, EC 4.1.1.36). Catalysed by phosphopantothenoylcysteine decarboxylase / phosphopantothenate---cysteine ligase: B1H20_04295.
4. Pantetheine 4'-phosphate <=> Dephospho-CoA. ATP + Pantetheine 4'-phosphate <=> Diphosphate + Dephospho-CoA (R03035, EC 2.7.7.3). Catalysed by pantetheine-phosphate adenylyltransferase: B1H20_26500.
5. Dephospho-CoA => CoA. ATP + Dephospho-CoA <=> ADP + CoA (R00130, EC 2.7.1.24). Catalysed by dephospho-CoA kinase: B1H20_06755.

Pantothenate biosynthesis, valine/L-aspartate => pantothenate (module M00119, partly present)
1. L-Valine <=> 3-Methyl-2-oxobutanoic acid. L-Valine + 2-Oxoglutarate <=> 3-Methyl-2-oxobutanoic acid + L-Glutamate (R01214, EC 2.6.1.42). Catalysed by branched-chain amino acid aminotransferase: B1H20_04645, B1H20_26110.
2. 3-Methyl-2-oxobutanoic acid => 2-Dehydropantoate. 5,10-Methylenetetrahydrofolate + 3-Methyl-2-oxobutanoic acid + H2O <=> Tetrahydrofolate + 2-Dehydropantoate (R01226, EC 2.1.2.11). Catalysed by 3-methyl-2-oxobutanoate hydroxymethyltransferase: B1H20_08160.
3. 2-Dehydropantoate <=> (R)-Pantoate. Reaction R02472. No gene is listed for this step.
4. New starting compound: L-Aspartate => beta-Alanine. L-Aspartate <=> beta-Alanine + CO2 (R00489, EC 4.1.1.11). Catalysed by aspartate 1-decarboxylase: B1H20_27785, B1H20_32215.
5. (R)-Pantoate + beta-Alanine => Pantothenate. ATP + (R)-Pantoate + beta-Alanine <=> AMP + Diphosphate + Pantothenate (R02473, EC 6.3.2.1). Catalysed by pantoate--beta-alanine ligase: B1H20_19825.

Further reactions
* 3-Aminopropanal => beta-Alanine. 3-Aminopropanal + NAD+ + H2O <=> beta-Alanine + NADH + H+ (R00904, EC 1.2.1.3). Catalysed by aldehyde dehydrogenase (NAD+): B1H20_04245, B1H20_05500, B1H20_08530, B1H20_19620, B1H20_22910.
* CoA + Apo-[acyl-carrier protein] => Acyl-carrier protein + Adenosine 3',5'-bisphosphate. CoA + Apo-[acyl-carrier protein] <=> Adenosine 3',5'-bisphosphate + Acyl-carrier protein (R01625, EC 2.7.8.7, 2.7.8.-). Catalysed by holo-[acyl-carrier protein] synthase: B1H20_22000; 4'-phosphopantetheinyl transferase: B1H20_09525, B1H20_15500, B1H20_30795.
* Pyruvate => (S)-2-Acetolactate. (S)-2-Acetolactate + CO2 <=> 2 Pyruvate (R00226, EC 2.2.1.6). Catalysed by acetolactate synthase I/II/III large subunit: B1H20_03490, B1H20_10895, B1H20_26030; acetolactate synthase I/III small subunit: B1H20_26035.
* (S)-2-Acetolactate => (R)-2,3-Dihydroxy-3-methylbutanoate. (R)-2,3-Dihydroxy-3-methylbutanoate + NADP+ <=> (S)-2-Acetolactate + NADPH + H+ (R04439, EC 1.1.1.86). Catalysed by ketol-acid reductoisomerase: B1H20_26040.
* (R)-2,3-Dihydroxy-3-methylbutanoate => 3-Methyl-2-oxobutanoic acid. (R)-2,3-Dihydroxy-3-methylbutanoate <=> 3-Methyl-2-oxobutanoic acid + H2O (R04441, EC 4.2.1.9). Catalysed by dihydroxy-acid dehydratase: B1H20_19965.
* 5,6-Dihydrouracil => 3-Ureidopropionate. 5,6-Dihydrouracil + H2O <=> 3-Ureidopropionate (R02269, EC 3.5.2.2). Catalysed by dihydropyrimidinase: B1H20_22605, B1H20_29820.
* 3-Ureidopropionate => beta-Alanine. 3-Ureidopropionate + H2O <=> beta-Alanine + CO2 + Ammonia (R00905, EC 3.5.1.6). Catalysed by beta-ureidopropionase: B1H20_29810; beta-ureidopropionase / N-carbamoyl-L-amino-acid hydrolase: B1H20_12525.
* Pantetheine => Pantetheine 4'-phosphate. ATP + Pantetheine <=> ADP + Pantetheine 4'-phosphate (R02971, EC 2.7.1.33). Catalysed by type I pantothenate kinase: B1H20_21910; type III pantothenate kinase: B1H20_19840.
* N-((R)-Pantothenoyl)-L-cysteine => (R)-4'-Phosphopantothenoyl-L-cysteine. ATP + N-((R)-Pantothenoyl)-L-cysteine <=> ADP + (R)-4'-Phosphopantothenoyl-L-cysteine (R04391, EC 2.7.1.33). Catalysed by type I pantothenate kinase: B1H20_21910; type III pantothenate kinase: B1H20_19840.

Modules complete in this genome
* Valine/isoleucine biosynthesis, pyruvate => valine / 2-oxobutanoate => isoleucine (M00019)
* Coenzyme A biosynthesis, pantothenate => CoA (M00120)
